# Carbohydrate digestion and absorption - Myotis lucifugus (little brown bat)
KEGG pathway mlf04973
Organism: Myotis lucifugus (little brown bat) (Eukaryotes > Animals > Mammals > Chiroptera)
The steps and any description are KEGG's general ones. This genome's genes are matched to them by orthology.
Class: Organismal Systems > Digestive system

Dietary carbohydrate in humans and omnivorous animals is a major nutrient. The carbohydrates that we ingest vary from the lactose in milk to complex carbohydrates. These carbohydrates are digested to monosaccharides, mostly glucose, galactose and fructose, prior to absorption in the small intestine. Glucose and galactose are initially transported into the enterocyte by SGLT1 located in the apical brush border membrane and then exit through the basolateral membrane by either GLUT2 or exocytosis. In a new model of intestinal glucose absorption, transport by SGLT1 induces rapid insertion and activation of GLUT2 in the brush border membrane by a PKC betaII-dependent mechanism. Moreover, trafficking of apical GLUT2 is rapidly up-regulated by glucose and artificial sweeteners, which act through T1R2 + T1R3/alpha-gustducin to activate PLC-beta2 and PKC-beta II. Fructose is transported separately by the brush border GLUT5 and then released out of the enterocyte into the blood by GLUT2.

Interactions and regulation (reference wiring, genes placed by orthology):
- Key: -> activation, -| inhibition, => induced expression, =| repressed expression, --- binding, -+- dissociation, ..> indirect effect, -/- lost interaction, ... state change.
- D-Fructose -> PIK3R3 group (PIK3R3, PIK3R1, PIK3R2, PIK3CD, PIK3CA, PIK3CB, 102419324 [PIK3R1_2_3], 102441522 [PIK3R1_2_3])
- PIK3R3 group -> Phosphatidylinositol-3,4,5-trisphosphate
- Phosphatidylinositol-3,4,5-trisphosphate -> AKT3/AKT2/102443279 [AKT]
- 102427736 [TAS1R2] -> GNAT3
- GNAT3 -> PLCB1 group (PLCB1, PLCB2, PLCB3, PLCB4, 102432706 [PLCB])
- PLCB1 group -> Diacylglycerol
- Diacylglycerol -> PRKCB
- PRKCB -> SLC2A2 (indirect effect)

Genes:
- HK3 (102417861): hexokinase-3 isoform X1 [K00844; EC 2.7.1.1]
- HK2 (102425498): hexokinase-2 [K00844; EC 2.7.1.1]
- HKDC1 (102426995): putative hexokinase HKDC1 isoform X1 [K00844; EC 2.7.1.1]
- HK1 (102441041): hexokinase-1 [K00844; EC 2.7.1.1]
- PIK3CD (102422649): LOW QUALITY PROTEIN: phosphatidylinositol 4,5-bisphosphate 3-kinase catalytic subunit delta isoform [K00922; EC 2.7.1.153]
- PIK3CA (102433534): phosphatidylinositol 4,5-bisphosphate 3-kinase catalytic subunit alpha isoform isoform X1 [K00922; EC 2.7.1.153]
- PIK3CB (102441064): phosphatidylinositol 4,5-bisphosphate 3-kinase catalytic subunit beta isoform isoform X1 [K00922; EC 2.7.1.153]
- G6PC3 (102425980): glucose-6-phosphatase 3 isoform X1 [K01084; EC 3.1.3.9]
- G6PC1 (102438112): glucose-6-phosphatase [K01084; EC 3.1.3.9]
- G6PC2 (102439281): glucose-6-phosphatase 2 isoform X1 [K01084; EC 3.1.3.9]
- 102438242: pancreatic alpha-amylase [K01176; EC 3.2.1.1]
- SI (102435625): sucrase-isomaltase, intestinal [K01203; EC 3.2.1.48, 3.2.1.10]
- LCT (102430551): LOW QUALITY PROTEIN: lactase-phlorizin hydrolase [K01229; EC 3.2.1.108, 3.2.1.62]
- 102417711: LOW QUALITY PROTEIN: sodium/potassium-transporting ATPase subunit alpha-2-like [K01539; EC 7.2.2.13]
- ATP1A3 (102420715): sodium/potassium-transporting ATPase subunit alpha-3 [K01539; EC 7.2.2.13]
- ATP1A2 (102429118): sodium/potassium-transporting ATPase subunit alpha-2 [K01539; EC 7.2.2.13]
- ATP1A1 (102432129): LOW QUALITY PROTEIN: sodium/potassium-transporting ATPase subunit alpha-1 [K01539; EC 7.2.2.13]
- 102441641: sodium/potassium-transporting ATPase subunit alpha-4 [K01539; EC 7.2.2.13]
- ATP1B3 (102422636): sodium/potassium-transporting ATPase subunit beta-3 isoform X3 [K01540]
- ATP1B1 (102423315): sodium/potassium-transporting ATPase subunit beta-1 [K01540]
- ATP1B2 (102428886): sodium/potassium-transporting ATPase subunit beta-2 isoform X1 [K01540]
- ATP1B4 (102442187): protein ATP1B4 isoform X1 [K01540]
- 102419324: LOW QUALITY PROTEIN: phosphatidylinositol 3-kinase regulatory subunit beta-like [K02649]
- PIK3R3 (102426106): phosphatidylinositol 3-kinase regulatory subunit gamma [K02649]
- PIK3R1 (102427890): phosphatidylinositol 3-kinase regulatory subunit alpha isoform X2 [K02649]
- PIK3R2 (102429230): phosphatidylinositol 3-kinase regulatory subunit beta [K02649]
- 102441522: LOW QUALITY PROTEIN: phosphatidylinositol 3-kinase regulatory subunit beta-like [K02649]
- AKT3 (102439923): RAC-gamma serine/threonine-protein kinase isoform X1 [K04456; EC 2.7.11.1]
- AKT2 (102443221): RAC-beta serine/threonine-protein kinase [K04456; EC 2.7.11.1]
- 102443279: leukocyte immunoglobulin-like receptor subfamily A member 6 [K04456; EC 2.7.11.1]
- 102427736: taste receptor type 1 member 2 [K04625]
- CACNA1D (102420982): LOW QUALITY PROTEIN: voltage-dependent L-type calcium channel subunit alpha-1D [K04851]
- PLCB1 (102429686): 1-phosphatidylinositol 4,5-bisphosphate phosphodiesterase beta-1 [K05858; EC 3.1.4.11]
- PLCB2 (102432440): LOW QUALITY PROTEIN: 1-phosphatidylinositol 4,5-bisphosphate phosphodiesterase beta-2 [K05858; EC 3.1.4.11]
- 102432706: 1-phosphatidylinositol 4,5-bisphosphate phosphodiesterase beta-1 [K05858; EC 3.1.4.11]
- PLCB3 (102438291): 1-phosphatidylinositol 4,5-bisphosphate phosphodiesterase beta-3 [K05858; EC 3.1.4.11]
- PLCB4 (102441813): 1-phosphatidylinositol 4,5-bisphosphate phosphodiesterase beta-4 isoform X2 [K05858; EC 3.1.4.11]
- SLC2A2 (102417181): solute carrier family 2, facilitated glucose transporter member 2 [K07593]
- SLC37A4 (102419582): MFS transporter, OPA family, solute carrier family 37 (glycerol-6-phosphate transporter), member 4 [K08171]
- MGAM (102425458): maltase-glucoamylase, intestinal [K12047; EC 3.2.1.20, 3.2.1.3]
- 102436473: LOW QUALITY PROTEIN: probable maltase-glucoamylase 2 [K12047; EC 3.2.1.20, 3.2.1.3]
- SLC5A1 (102433830): sodium/glucose cotransporter 1 isoform X1 [K14158]
- PRKCB (102428240): protein kinase C beta type [K19662; EC 2.7.11.13]
- GNAT3 (102430607): guanine nucleotide-binding protein G(t) subunit alpha 3 [K19729]
